Pentose and glucuronate interconversion in Clostridium thermopalmarium DSM 5974

Class: Carbohydrate metabolism. Proteins placed by automatic annotation (unreviewed entries).

Member: tagaturonate reductase (EC 1.1.1.58). Genes: uxaB (CPAL_01550, A0A2T0AZ45)
  D-altronate + NAD(+) = keto-D-tagaturonate + NADH + H(+) [RHEA:17813]
Member: mannonate dehydratase (EC 4.2.1.8). Genes: uxuA (CPAL_05060, A0A2T0AY48)
  D-mannonate = 2-dehydro-3-deoxy-D-gluconate + H2O [RHEA:20097]
Member: glucuronate isomerase (EC 5.3.1.12). Genes: uxaC (CPAL_01530, A0A2T0AZ41)
  aldehydo-D-galacturonate = keto-D-tagaturonate [RHEA:27702]
  D-glucuronate = D-fructuronate [RHEA:13049]
